Dimethylallyl diphosphate biosynthesis in Ramphastos sulfuratus

Class: Isoprenoid biosynthesis. Proteins placed by automatic annotation (unreviewed entries).

Sub-pathway: dimethylallyl diphosphate from isopentenyl diphosphate
Step 1 of 1: isopentenyl-diphosphate Delta-isomerase (EC 5.3.3.2). Genes: Idi1 (RAMSUL_R05055, A0A852C132)
  isopentenyl diphosphate = dimethylallyl diphosphate [RHEA:23284]
